One subsystem of ecModel (Yeast-Species-GEMs, ec_Tetrapisispora_phaffii_GEM), a genome-scale metabolic model of Tetrapisispora phaffii: 50 reactions and 16 genes.

1. 2-oxo-4-methyl-3-carboxypentanoate decarboxylation, EC 2.6.1.42
   (2S)-2-isopropyl-3-oxosuccinate + H+ → 4-methyl-2-oxopentanoate + CO2  (cytoplasm)
   Genes: BAT2

2. leucine transaminase (reversible), EC 2.6.1.42
   4-methyl-2-oxopentanoate + L-glutamate → 2-oxoglutarate + L-leucine  (cytoplasm)
   Genes: BAT2

3. 4-aminobutyrate transaminase, EC 2.6.1.19
   2-oxoglutarate + gamma-aminobutyrate → L-glutamate + succinic semialdehyde  (cytoplasm)
   Genes: UGA1

4. isoleucine transaminase (reversible), EC 2.6.1.42
   (S)-3-methyl-2-oxopentanoate + L-glutamate → 2-oxoglutarate + L-isoleucine  (cytoplasm)
   Genes: BAT2

5. isoleucine transaminase, EC 2.6.1.42
   2-oxoglutarate + L-isoleucine → (S)-3-methyl-2-oxopentanoate + L-glutamate  (cytoplasm)
   Genes: BAT2

6. valine transaminase (reversible), EC 2.6.1.42
   3-methyl-2-oxobutanoate + L-glutamate → 2-oxoglutarate + L-valine  (cytoplasm)
   Genes: BAT2

7. leucine transaminase, EC 2.6.1.42
   2-oxoglutarate + L-leucine → 4-methyl-2-oxopentanoate + L-glutamate  (cytoplasm)
   Genes: BAT2

8. valine transaminase, EC 2.6.1.42
   2-oxoglutarate + L-valine → 3-methyl-2-oxobutanoate + L-glutamate  (cytoplasm)
   Genes: BAT2

9. acetyl-CoA C-acyltransferase (palmitoyl-CoA), EC 2.3.1.16
   3-oxooctadecanoyl-CoA + CoA → acetyl-CoA + palmitoyl-CoA  (peroxisome)
   Genes: POT1

10. acetyl-CoA C-acyltransferase (tetracosanoyl-CoA), EC 2.3.1.16
   3-oxohexacosanoyl-CoA + CoA → acetyl-CoA + tetracosanoyl-CoA  (peroxisome)
   Genes: POT1

11. acetyl-CoA C-acyltransferase (myristoyl-CoA), EC 2.3.1.16
   3-oxopalmitoyl-CoA + CoA → acetyl-CoA + myristoyl-CoA  (peroxisome)
   Genes: POT1

12. acetyl-CoA C-acyltransferase (lauroyl-CoA), EC 2.3.1.16
   3-oxotetradecanoyl-CoA + CoA → acetyl-CoA + lauroyl-CoA  (peroxisome)
   Genes: POT1

13. acetyl-CoA C-acyltransferase (octanoyl-CoA), EC 2.3.1.16
   3-oxodecanoyl-CoA + CoA → acetyl-CoA + octanoyl-CoA  (peroxisome)
   Genes: POT1

14. acetyl-CoA C-acyltransferase (decanoyl-CoA), EC 2.3.1.16
   3-oxolauroyl-CoA + CoA → acetyl-CoA + decanoyl-CoA  (peroxisome)
   Genes: POT1

15. aldehyde dehydrogenase (acetaldehyde, NADP), EC 1.2.1.4
   acetaldehyde + H2O + NADP(+) → acetate + 2 H+ + NADPH  (cytoplasm)
   Genes: ALD6

16. aldehyde dehydrogenase (acetylaldehyde, NAD), EC 1.2.1.5
   acetaldehyde + H2O + NAD → acetate + 2 H+ + NADH  (mitochondrion)
   Genes: ALD4

17. aldehyde dehydrogenase (acetylaldehyde, NADP), EC 1.2.1.5
   acetaldehyde + H2O + NADP(+) → acetate + 2 H+ + NADPH  (mitochondrion)
   Genes: ALD5 or ALD4

18. aldehyde dehydrogenase (indole-3-acetaldehyde, NAD), EC 1.2.1.5
   H2O + indol-3-ylacetaldehyde + NAD → 2 H+ + indole-3-acetate + NADH  (mitochondrion)
   Genes: ALD4

19. aldehyde dehydrogenase (indole-3-acetaldehyde, NADP), EC 1.2.1.4
   H2O + indol-3-ylacetaldehyde + NADP(+) → 2 H+ + indole-3-acetate + NADPH  (cytoplasm)
   Genes: ALD6

20. aldehyde dehydrogenase (indole-3-acetaldehyde, NADP), EC 1.2.1.5
   H2O + indol-3-ylacetaldehyde + NADP(+) → 2 H+ + indole-3-acetate + NADPH  (mitochondrion)
   Genes: ALD5 or ALD4

21. Aminobutyraldehyde dehydrogenase, EC 1.2.1.5
   4-aminobutanal + H2O + NAD → gamma-aminobutyrate + 2 H+ + NADH  (mitochondrion)
   Genes: ALD4

22. acetyl-CoA C-acyltransferase (acetyl-CoA), EC 2.3.1.16
   CoA + acetoacetyl-CoA → 2 acetyl-CoA  (peroxisome)
   Genes: POT1

23. acetyl-CoA C-acyltransferase (butanoyl-CoA), EC 2.3.1.16
   CoA + 3-oxohexanoyl-CoA → acetyl-CoA + butanoyl-CoA  (peroxisome)
   Genes: POT1

24. acetyl-CoA C-acyltransferase (hexanoyl-CoA), EC 2.3.1.16
   CoA + 3-oxooctanoyl-CoA → acetyl-CoA + hexanoyl-CoA  (peroxisome)
   Genes: POT1

25. acetyl-CoA C-acyltransferase (stearoyl-CoA), EC 2.3.1.16
   CoA + 3-oxoicosanoyl-CoA → acetyl-CoA + stearoyl-CoA  (peroxisome)
   Genes: POT1

26. acetyl-CoA C-acyltransferase (icosanoyl-CoA), EC 2.3.1.16
   CoA + 3-oxodocosanoyl-CoA → acetyl-CoA + icosanoyl-CoA  (peroxisome)
   Genes: POT1

27. acetyl-CoA C-acyltransferase (docosanoyl-CoA), EC 2.3.1.16
   CoA + 3-oxotetracosanoyl-CoA → acetyl-CoA + docosanoyl-CoA  (peroxisome)
   Genes: POT1

28. acetyl-CoA C-acyltransferase (cis-tetradec-7-enoyl-CoA), EC 2.3.1.16
   CoA + 3-oxo-cis-hexadec-9-enoyl-CoA → acetyl-CoA + cis-tetradec-7-enoyl-CoA  (peroxisome)
   Genes: POT1

29. acetyl-CoA C-acyltransferase (cis-dodec-5-enoyl-CoA), EC 2.3.1.16
   CoA + 3-oxo-cis-tetradec-7-enoyl-CoA → acetyl-CoA + cis-dodec-5-enoyl-CoA  (peroxisome)
   Genes: POT1

30. acetyl-CoA C-acyltransferase (cis-dec-3-enoyl-CoA), EC 2.3.1.16
   CoA + 3-oxo-cis-dodec-5-enoyl-CoA → acetyl-CoA + cis-dec-3-enoyl-CoA  (peroxisome)
   Genes: POT1

31. acetyl-CoA C-acyltransferase (cis-hexadec-7-enoyl-CoA), EC 2.3.1.16
   CoA + 3-oxo-cis-octadec-9-enoyl-CoA → acetyl-CoA + cis-hexadec-7-enoyl-CoA  (peroxisome)
   Genes: POT1

32. acetyl-CoA C-acyltransferase (cis-tetradec-5-enoyl-CoA), EC 2.3.1.16
   CoA + 3-oxo-cis-hexadec-7-enoyl-CoA → acetyl-CoA + cis-tetradec-5-enoyl-CoA  (peroxisome)
   Genes: POT1

33. acetyl-CoA C-acyltransferase (cis-dodec-3-enoyl-CoA), EC 2.3.1.16
   CoA + 3-oxo-cis-tetradec-5-enoyl-CoA → acetyl-CoA + cis-dodec-3-enoyl-CoA  (peroxisome)
   Genes: POT1

34. 2-oxo-4-methyl-3-carboxypentanoate decarboxylation (No1)
   (2S)-2-isopropyl-3-oxosuccinate [mitochondrion] + H+ [mitochondrion] + 2.2474e-07 prot_G8BQ96 [cytoplasm] → 4-methyl-2-oxopentanoate [mitochondrion] + CO2 [mitochondrion]
   Genes: BAT1

35. leucine transaminase (reversible) (No1)
   4-methyl-2-oxopentanoate [mitochondrion] + L-glutamate [mitochondrion] + 2.584e-07 prot_G8BQ96 [cytoplasm] → 2-oxoglutarate [mitochondrion] + L-leucine [mitochondrion]
   Genes: BAT1

36. isoleucine transaminase (No1)
   2-oxoglutarate [mitochondrion] + L-isoleucine [mitochondrion] + 2.584e-07 prot_G8BQ96 [cytoplasm] → (S)-3-methyl-2-oxopentanoate [mitochondrion] + L-glutamate [mitochondrion]
   Genes: BAT1

37. isoleucine transaminase (reversible) (No1)
   (S)-3-methyl-2-oxopentanoate [mitochondrion] + L-glutamate [mitochondrion] + 2.584e-07 prot_G8BQ96 [cytoplasm] → 2-oxoglutarate [mitochondrion] + L-isoleucine [mitochondrion]
   Genes: BAT1

38. leucine transaminase (No1)
   2-oxoglutarate [mitochondrion] + L-leucine [mitochondrion] + 3.0933e-07 prot_G8BQ96 [cytoplasm] → 4-methyl-2-oxopentanoate [mitochondrion] + L-glutamate [mitochondrion]
   Genes: BAT1

39. valine transaminase, mitochondiral (reversible) (No1)
   3-methyl-2-oxobutanoate [mitochondrion] + L-glutamate [mitochondrion] + 2.584e-07 prot_G8BQ96 [cytoplasm] → 2-oxoglutarate [mitochondrion] + L-valine [mitochondrion]
   Genes: BAT1

40. oxoglutarate dehydrogenase (lipoamide) (No1)
   2-oxoglutarate [mitochondrion] + H+ [mitochondrion] + lipoamide [mitochondrion] + 4.2801e-07 prot_G8BMV8 [cytoplasm] + 4.2801e-07 prot_G8BS75 [cytoplasm] + 4.2801e-07 prot_G8BV36 [cytoplasm] → CO2 [mitochondrion] + S(8)-succinyldihydrolipoamide [mitochondrion]
   Genes: KGD2 and LPD1 and KGD1

41. oxoglutarate dehydrogenase (dihydrolipoamide S-succinyltransferase) (No1)
   CoA [mitochondrion] + S(8)-succinyldihydrolipoamide [mitochondrion] + 3.0899e-07 prot_G8BMV8 [cytoplasm] + 3.0899e-07 prot_G8BS75 [cytoplasm] + 3.0899e-07 prot_G8BV36 [cytoplasm] → dihydrolipoamide [mitochondrion] + succinyl-CoA [mitochondrion]
   Genes: KGD2 and LPD1 and KGD1

42. glycine-cleavage complex (lipoamide) (No1)
   dihydrolipoamide [mitochondrion] + NAD [mitochondrion] + 3.0899e-07 prot_G8BMV8 [cytoplasm] + 3.0899e-07 prot_G8BS75 [cytoplasm] + 3.0899e-07 prot_G8BV36 [cytoplasm] → H+ [mitochondrion] + lipoamide [mitochondrion] + NADH [mitochondrion]
   Genes: KGD2 and LPD1 and KGD1

43. valine transaminase, mitochondiral (No1)
   2-oxoglutarate [mitochondrion] + L-valine [mitochondrion] + 2.2474e-07 prot_G8BQ96 [cytoplasm] → 3-methyl-2-oxobutanoate [mitochondrion] + L-glutamate [mitochondrion]
   Genes: BAT1

44. pyruvate dehydrogenase (No1)
   CoA [mitochondrion] + NAD [mitochondrion] + pyruvate [mitochondrion] + 3.9739e-06 prot_G8BS75 [cytoplasm] + 3.9739e-06 prot_G8BMZ4 [cytoplasm] + 3.9739e-06 prot_G8BNS1 [cytoplasm] + 3.9739e-06 prot_G8BPK6 [cytoplasm] + 3.9739e-06 prot_G8BV44 [cytoplasm] → acetyl-CoA [mitochondrion] + CO2 [mitochondrion] + NADH [mitochondrion]
   Genes: PDB1 and PDA1 and LPD1 and PDX1 and LAT1

45. acetyl-CoA C-acetyltransferase, EC 2.3.1.9
   2 acetyl-CoA → acetoacetyl-CoA + CoA  (mitochondrion)
   Genes: ERG10

46. acetyl-CoA C-acetyltransferase (reversible), EC 2.3.1.9
   acetoacetyl-CoA + CoA → 2 acetyl-CoA  (mitochondrion)
   Genes: ERG10

47. hydroxymethylglutaryl CoA synthase (No1)
   acetoacetyl-CoA [mitochondrion] + acetyl-CoA [mitochondrion] + H2O [mitochondrion] + 0.0041646 prot_G8BQX2 [cytoplasm] → 3-hydroxy-3-methylglutaryl-CoA [mitochondrion] + CoA [mitochondrion] + H+ [mitochondrion]
   Genes: ERG13

48. acetyl-CoA C-acetyltransferase, EC 2.3.1.9
   2 acetyl-CoA → acetoacetyl-CoA + CoA  (cytoplasm)
   Genes: ERG10

49. acetyl-CoA C-acetyltransferase (reversible), EC 2.3.1.9
   acetoacetyl-CoA + CoA → 2 acetyl-CoA  (cytoplasm)
   Genes: ERG10

50. hydroxymethylglutaryl CoA synthase (No1)
   acetoacetyl-CoA + acetyl-CoA + H2O + 0.0041646 prot_G8BQX2 → 3-hydroxy-3-methylglutaryl-CoA + CoA + H+  (cytoplasm)
   Genes: ERG13

Genes: BAT2, UGA1, POT1, ERG10, ALD6, ALD4, ALD5, BAT1, KGD2, LPD1, KGD1, ERG13, PDB1, PDA1, PDX1, LAT1

Subsystem: Valine, leucine and isoleucine degradation